Organism: Lapidilactobacillus dextrinicus DSM 20335. Proteins placed by automatic annotation (unreviewed entries).

Sub-pathway: glycine from L-serine
Step 1 of 1: glycine hydroxymethyltransferase (EC 2.1.2.1). Genes: glyA (FC84_GL000571, A0A0R2BKH5)
  (6R)-5,10-methylene-5,6,7,8-tetrahydrofolate + glycine + H2O = (6S)-5,6,7,8-tetrahydrofolate + L-serine [RHEA:15481]

Pathway: glycine biosynthesis (amino-acid biosynthesis) in Lapidilactobacillus dextrinicus DSM 20335.
